Cysteine Metabolism in bacterium 2013Ark19i 2013Arg14
Subsystem of EMBL GEMs bacterium 2013Ark19i 2013Arg14, a genome-scale metabolic model of bacterium 2013Ark19i 2013Arg14. It holds 9 reactions and 6 genes.
The model file names no subsystems; reactions are grouped by the subsystem or pathway that their identifiers have in BiGG, VMH, KEGG or MetaCyc, so a group may be only a fragment of its pathway.

reaction | equation | compartment | EC | gene rule | PMID
Alanyl aminopeptidase (cys-gly) | Cys-Gly + H2O => L-Cysteine + Glycine | cytosol | 3.4.13.18 | WP_092402779.1 or WP_092411303.1 | -
Cysteine desulfurase | L-Cysteine => L-Alanine + Sulfur | cytosol | - | WP_092402779.1 | -
Sulfate adenyltransferase | ATP + GTP + H2O + Sulfate => Adenosine 5'-phosphosulfate + GDP + Phosphate + Diphosphate | cytosol | 2.7.7.4 | WP_092403110.1 | -
Adenylyl-sulfate kinase | Adenosine 5'-phosphosulfate + ATP => ADP + H+ + 3'-Phosphoadenylyl sulfate | cytosol | 2.7.1.25 | - | -
Phosphoadenylyl-sulfate reductase (thioredoxin) | 3'-Phosphoadenylyl sulfate + Reduced thioredoxin => 2 H+ + Adenosine 3',5'-bisphosphate + Sulfite + Oxidized thioredoxin | cytosol | 1.8.4.8 | WP_092402692.1 | -
3',5'-bisphosphate nucleotidase | H2O + Adenosine 3',5'-bisphosphate => AMP + Phosphate | cytosol | 3.1.3.7 | - | -
Phosphoadenylyl-sulfate reductase (glutaredoxin) | Glutaredoxin (reduced) + 3'-Phosphoadenylyl sulfate => Glutaredoxin (oxidized) + 2 H+ + Adenosine 3',5'-bisphosphate + Sulfite | cytosol | 1.8.4.8 | WP_092401130.1 | -
Serine O-acetyltransferase | Acetyl-CoA + L-Serine <=> O-Acetyl-L-serine + CoA | cytosol | 2.3.1.30 | - | -
O-acetyl-L-serine sulfhydrylase | O-Acetyl-L-serine + Thiosulfate => Acetate + S-Sulfo-L-cysteine | cytosol | 2.5.1.47 | WP_092402366.1 | -